Protoporphyrin-IX biosynthesis in Putridiphycobacter roseus

Class: Porphyrin-containing compound metabolism. Proteins placed by automatic annotation (unreviewed entries).

Sub-pathway: 5-aminolevulinate from L-glutamyl-tRNA(Glu)
Step 1 of 2: glutamyl-tRNA reductase (EC 1.2.1.70). Genes: hemA (DNU06_02880, A0A2W1N6L3)
  (S)-4-amino-5-oxopentanoate + tRNA(Glu) + NADP(+) = L-glutamyl-tRNA(Glu) + NADPH + H(+) [RHEA:12344]
Step 2 of 2: glutamate-1-semialdehyde 2,1-aminomutase (EC 5.4.3.8). Genes: hemL (DNU06_02860, A0A2W1N393)
  (S)-4-amino-5-oxopentanoate = 5-aminolevulinate [RHEA:14265]

Sub-pathway: coproporphyrinogen-III from 5-aminolevulinate
Step 1 of 4: porphobilinogen synthase (EC 4.2.1.24). Genes: DNU06_02865 (A0A2W1NVH2)
  2 5-aminolevulinate = porphobilinogen + 2 H2O + H(+) [RHEA:24064]
Step 3 of 4: uroporphyrinogen-III synthase (EC 4.2.1.75). Genes: DNU06_02870 (A0A2W1N2B2)
  hydroxymethylbilane = uroporphyrinogen III + H2O [RHEA:18965]
Step 4 of 4: uroporphyrinogen decarboxylase (EC 4.1.1.37). Genes: hemE (DNU06_02855, A0A2W1NLR8)
  uroporphyrinogen III + 4 H(+) = coproporphyrinogen III + 4 CO2 [RHEA:19865]

Sub-pathway: protoporphyrin-IX from protoporphyrinogen-IX
Step 1 of 1. Genes: DNU06_02895 (A0A2W1N4Q3)
  protoporphyrinogen IX + 3 A = protoporphyrin IX + 3 AH2 [RHEA:62000]
